MapMan bin: Protein modification > phosphorylation > protein serine/threonine phosphatase superfamily > PPP Fe-Zn-dependent phosphatase families > PP4-class phosphatase complex > regulatory component PP4R3
Species: Spirodela polyrhiza
Database: MapMan bin assignment (PLAZA 5.0)
Identifier: 18.4.25.1.3.3
Parent bin: Protein modification > phosphorylation > protein serine/threonine phosphatase superfamily > PPP Fe-Zn-dependent phosphatase families > PP4-class phosphatase complex

Genes assigned to this bin (1):
- Spipo31G0013400
